MapMan bin: Cellular respiration > oxidative phosphorylation > NADH dehydrogenase complex > non-core modules > beta subcomplex > component NDUFB4
Species: Eucalyptus grandis
Database: MapMan bin assignment (PLAZA 5.0)
Identifier: 2.4.1.4.2.4
Parent bin: Cellular respiration > oxidative phosphorylation > NADH dehydrogenase complex > non-core modules > beta subcomplex

Genes assigned to this bin (1):
- LOC120290205 (uncharacterized LOC120290205)
